A KEGG organism pathway
Organism: Streptomyces solicamelliae (Prokaryotes > Bacteria > Actinomycetota > Streptomyces)
Projected from a reference pathway through KEGG orthologs, so not all of it need apply to this organism.

Genes
  ABZO31_10720: Rne/Rng family ribonuclease [K08300; EC 3.1.26.12]
  eno (ABZO31_13090): (GenBank) phosphopyruvate hydratase [K01689; EC 4.2.1.11]
  ABZO31_24800: polyribonucleotide nucleotidyltransferase [K00962; EC 2.7.7.8]
  ABZO31_25205: RecQ family ATP-dependent DNA helicase [K03654; EC 5.6.2.4]
  recQ (ABZO31_30960): (GenBank) DNA helicase RecQ [K03654; EC 5.6.2.4]
  rho (ABZO31_22980): (GenBank) transcription termination factor Rho [K03628]
  ABZO31_24840: ribonuclease J [K12574; EC 3.1.-.-]
  dnaK (ABZO31_17735): (GenBank) molecular chaperone DnaK [K04043]
  dnaK (ABZO31_31540): (GenBank) molecular chaperone DnaK [K04043]
  groL (ABZO31_14955): (GenBank) chaperonin GroEL [K04077; EC 5.6.1.7]
  groL (ABZO31_20035): (GenBank) chaperonin GroEL [K04077; EC 5.6.1.7]
  ABZO31_15445: RNA degradosome polyphosphate kinase [K00937; EC 2.7.4.1]
  ppk2 (ABZO31_00655): (GenBank) polyphosphate kinase 2 [K22468; EC 2.7.4.34]

The pathway described above: RNA degradation - Streptomyces solicamelliae
KEGG pathway ssoc03018
Class: Genetic Information Processing > Folding, sorting and degradation
